Pathway: Nucleocytoplasmic transport - Phlebotomus papatasi
KEGG pathway ppap03013
Organism: Phlebotomus papatasi (Eukaryotes > Animals > Insects > Diptera)
Derived from the reference map by orthology, which does not show that the pathway is active here.
Only part of this genome's gene assignments is listed here.
Class: Genetic Information Processing > Translation

[Genes]
eEF1alpha2 (129810234): elongation factor 1-alpha 2 [K03231]
Nmd3 (129810068): 60S ribosomal export protein NMD3 [K07562]
Ran (129799636): GTP-binding nuclear protein Ran [K07936]
Mgtor (129802968): nucleoprotein TPR [K09291]
lwr (129806450): ubiquitin-conjugating enzyme E2 I [K10577]
Sumo (129805568): small ubiquitin-related modifier [K12160]
129809946: E3 SUMO-protein ligase RanBP2 [K12172; EC 2.3.2.-]
Hel25E (129808277): ATP-dependent RNA helicase UAP56/SUB2 [K12812; EC 5.6.2.7]
tsu (129807862): RNA-binding protein 8A [K12876]
mago (129810489): protein mago nashi [K12877]
Hpr1 (129798335): THO complex subunit 1 [K12878]
tho2 (129800031): THO complex subunit 2 [K12879]
tex (129798160): THO complex subunit 3 [K12880]
Ref1 (129800688): THO complex subunit 4 [K12881]
Cbp80 (129800110): nuclear cap-binding protein subunit 1 [K12882]
Cbp20 (129809484): nuclear cap-binding protein subunit 2 [K12883]
129807019: ATP-dependent RNA helicase [K13025; EC 5.6.2.7]
Pnn (129799085): pinin [K13114]
thoc5 (129803203): THO complex subunit 5 [K13174]
thoc6 (129801376): THO complex subunit 6 [K13175]
thoc7 (129803300): THO complex subunit 7 [K13176]
Sec13 (129798965): protein transport protein SEC13 [K14004]
sbr (129810325): nuclear RNA export factor 1 [K14284]
Nxt1 (129802870): NTF2-related export protein 1/2 [K14285]
Ranbp21 (129802301): exportin-5 [K14289]
emb (129807033): exportin-1 [K14290]
Fs(2)Ket (129807994): importin subunit beta-1 [K14293]
Pym (129800758): partner of Y14 and mago [K14294]
Nup50 (129807763): nuclear pore complex protein Nup50 [K14295]
Nup153 (129805161): nuclear pore complex protein Nup153 [K14296]
Nup98-96 (129798625): nuclear pore complex protein Nup98-Nup96 [K14297]
Rae1 (129802861): mRNA export factor [K14298]
Nup44A (129798963): nucleoporin SEH1 [K14299]
Nup133 (129809883): nuclear pore complex protein Nup133 [K14300]
Nup107 (129805824): nuclear pore complex protein Nup107 [K14301]
Nup37 (129802315): nuclear pore complex protein Nup37 [K14302]
Nup160 (129808002): nuclear pore complex protein Nup160 [K14303]
Nup75 (129803327): nuclear pore complex protein Nup85 [K14304]
Nup62 (129800748): nuclear pore complex protein Nup62 [K14306]
129799729: nuclear pore complex protein Nup58-like [K14307]
129809272: nuclear pore complex protein Nup58-like [K14307]
Nup54 (129806428): nuclear pore complex protein Nup54 [K14308]
Nup93-2 (129807695): nuclear pore complex protein Nup93 [K14309]
Nup205 (129805665): nuclear pore complex protein Nup205 [K14310]
Nup188 (129801394): nuclear pore complex protein Nup188 [K14311]
129807521: nuclear pore complex protein Nup154-like isoform X1 [K14312]
Nup35 (129806608): nuclear pore complex protein Nup53 [K14313]
Gp210 (129805170): nuclear pore complex protein Nup210 [K14314]
Ndc1 (129806910): nucleoporin NDC1 [K14315]
Nup214 (129807027): nuclear pore complex protein Nup214 [K14317]
mbo (129799055): nuclear pore complex protein Nup88 [K14318]
RanGAP (129805273): Ran GTPase-activating protein 1 [K14319]
129807875: aladin [K14320]
129802189: nucleoporin-like protein 2 [K14321]
Bin1 (129801461): histone deacetylase complex subunit SAP18 [K14324]
RnpS1 (129809211): RNA-binding protein with serine-rich domain 1 [K14325]
Upf1 (129798756): regulator of nonsense transcripts 1 [K14326; EC 5.6.2.5, 5.6.2.3]
Upf2 (129806568): regulator of nonsense transcripts 2 [K14327]
129800481: regulator of nonsense transcripts 3 [K14328]
Kap-alpha1 (129800330): importin subunit alpha-6/7 [K15042]
Pen (129801205): importin subunit alpha-1/8 [K15043]
Tnpo-SR (129806652): transportin-3 [K15436]
Cse1 (129802250): exportin-2 (importin alpha re-exporter) [K18423]
Ranbp16 (129807407): exportin-7 [K18460]
Dbp80 (129807408): ATP-dependent RNA helicase DDX19/DBP5 [K18655; EC 5.6.2.7]
Gle1 (129803210): nucleoporin GLE1 [K18723]
Tnpo (129810050): transportin-1 [K18752]
129801890: importin-4 [K20221]
Karybeta3 (129801586): importin-5 [K20222]
msk (129804023): importin-7 [K20223]
Ipo9 (129804138): importin-9 [K20224]
Kr-h2 (129807430): transmembrane protein 33 [K20724]
Impbeta11 (129809553): importin-11 [K25201]
129802989: exportin-4 [K25203]
ebo (129807913): exportin-6 [K25204]
